# Cell cycle organisation > cytokinesis > phragmoplast microtubule organization

Organism: Brassica rapa
Source: MapMan bin assignment (PLAZA 5.0)

Cell cycle organisation > cytokinesis > phragmoplast microtubule organization > microtubule plus-end-tracking protein (EB1) (7):
BraA06t25872Z BraA06t25075Z BraA02t09166Z BraSC181t45800Z BraA07t29392Z BraA09t36594Z BraSC45t46225Z

Cell cycle organisation > cytokinesis > phragmoplast microtubule organization > Kinesin-12-regulating protein kinase (TIO) (1):
- BraA08t32360Z

Cell cycle organisation > cytokinesis > phragmoplast microtubule organization > protein kinase (RUK) (2):
BraA03t10229Z, BraA10t44151Z

Cell cycle organisation > cytokinesis > phragmoplast microtubule organization > microtubule-based motor protein (Kinesin-10) (2):
- BraA04t16464Z
- BraA08t34393Z

Cell cycle organisation > cytokinesis > phragmoplast microtubule organization > microtubule-associated protein (MAP65-2) (5):
- BraA01t01755Z
- BraA02t06042Z
- BraA03t10718Z
- BraA08t34026Z
- BraA10t43344Z

Cell cycle organisation > cytokinesis > phragmoplast microtubule organization > phragmoplast integrity regulator (Kinesin-12) (3):
BraA05t21894Z, BraA05t22066Z, BraA06t25310Z

Identifier: 13.4.3
Parent bin: Cell cycle organisation > cytokinesis
Child terms with annotated genes: Cell cycle organisation > cytokinesis > phragmoplast microtubule organization > microtubule plus-end-tracking protein (EB1) (7); Cell cycle organisation > cytokinesis > phragmoplast microtubule organization > Kinesin-12-regulating protein kinase (TIO) (1); Cell cycle organisation > cytokinesis > phragmoplast microtubule organization > protein kinase (RUK) (2); Cell cycle organisation > cytokinesis > phragmoplast microtubule organization > microtubule-based motor protein (Kinesin-10) (2); Cell cycle organisation > cytokinesis > phragmoplast microtubule organization > microtubule-associated protein (MAP65-2) (5); Cell cycle organisation > cytokinesis > phragmoplast microtubule organization > phragmoplast integrity regulator (Kinesin-12) (3)
